Organism: Halopseudomonas litoralis. Proteins placed by automatic annotation (unreviewed entries).

Sub-pathway: L-homocysteine from S-adenosyl-L-homocysteine
Step 1 of 1: adenosylhomocysteinase (EC 3.13.2.1). Genes: ahcY (SAMN05216198_2782, A0A1H1V278)
  S-adenosyl-L-homocysteine + H2O = L-homocysteine + adenosine [RHEA:21708]

Pathway: L-homocysteine biosynthesis (amino-acid biosynthesis) in Halopseudomonas litoralis.
